salvigenin biosynthesis

Organism: Quercus lobata
Source: ValleyoakCyc enzyme list, placed on PMN pathways by enzyme name (computationally predicted pathway/genome database)

Reaction steps:
1. (2S)-naringenin + dioxygen + NADPH => apigenin + NADP+ + 2 H2O (EC 1.14.13; RXN-7650)
   no enzyme is linked to this step in the database
2. S-adenosyl-L-methionine + apigenin => S-adenosyl-L-homocysteine + genkwanin (EC 2.1.1; RXN-14661)
   no enzyme is linked to this step in the database
3. genkwanin + dioxygen + NADPH + H+ => scutellarein 7-methyl ether + H2O + NADP+ (EC 1.14.13; RXN-14748)
   enzyme: genkwanin 6-hydroxylase, encoded by QL06P001892, QL07P015269, QL02P006573, QL02P006580, QL02P006585, QL02P006605, QL02P006611, QL02P006659, QL02P006784, QL02P006821, QL02P006882, QL02P006923, QL02P020714, QL10P028615, QL10P028690, QL10P029355, QL10P029386, QL12P001156, QL12P001176, QL12P001182
4. S-adenosyl-L-methionine + scutellarein 7-methyl ether => cirsimaritin + S-adenosyl-L-homocysteine + H+ (EC 2.1.1; RXN-15528)
   no enzyme is linked to this step in the database
5. S-adenosyl-L-methionine + cirsimaritin => salvigenin + S-adenosyl-L-homocysteine + H+ (EC 2.1.1; RXN-15530)
   no enzyme is linked to this step in the database
6. S-adenosyl-L-methionine + scutellarein 7-methyl ether => ladanein + S-adenosyl-L-homocysteine + H+ (EC 2.1.1; RXN-15529)
   no enzyme is linked to this step in the database
   follows step 3
7. S-adenosyl-L-methionine + genkwanin => H+ + apigenin-7,4'-dimethyl ether + S-adenosyl-L-homocysteine (EC 2.1.1; RXN-14750)
   no enzyme is linked to this step in the database
   follows step 2
8. apigenin-7,4'-dimethyl ether + dioxygen + NADPH + H+ => ladanein + H2O + NADP+ (EC 1.14.13; RXN-14751)
   enzyme: apigenin-7,4'-dimethyl ether 6-hydroxylase, encoded by QL06P001892, QL07P015269, QL02P006573, QL02P006580, QL02P006585, QL02P006605, QL02P006611, QL02P006659, QL02P006784, QL02P006821, QL02P006882, QL02P006923, QL02P020714, QL10P028615, QL10P028690, QL10P029355, QL10P029386, QL12P001156, QL12P001176, QL12P001182
9. S-adenosyl-L-methionine + ladanein => H+ + salvigenin + S-adenosyl-L-homocysteine (EC 2.1.1; RXN-14752)
   no enzyme is linked to this step in the database
   follows step 6, 7

Genes (20): QL06P001892, QL07P015269, QL02P006573, QL02P006580, QL02P006585, QL02P006605, QL02P006611, QL02P006659, QL02P006784, QL02P006821, QL02P006882, QL02P006923, QL02P020714, QL10P028615, QL10P028690, QL10P029355, QL10P029386, QL12P001156, QL12P001176, QL12P001182

Identifier: PWY-7325
Pathway class: Flavone Biosynthesis
Linked pathways: naringenin -> flavonoid biosynthesis
Evidence in the reference record: computational

Summary (from the reference record of this pathway):
Salvigenin is a flavonoid found in sweet basil (Ocimum basilicum) and numerous other plant species [PMID 20804824, 21893325, 22923679]. Flavonoids are found throughout the plant kingdom where they play diverse and important physiological roles [PMID 21880658]. Many of these structurally diverse compounds also have an impact on human health and the enzymes involved in their production are attractive candidates for metabolic engineering [PMID 21732240]. Notably, salvigenin has neuroprotective effects, likely due to its antioxidant activity [PMID 22899171]. Flavone metabolism in basil appears to occur in complex manner. While apigenin appears to be a general precursor of this pathway multiple routes with varying orders of hydroxylation and methylation seem to be involved in the production of salvigenin [PMID 23184958]. A similar pattern is found in the downstream nevadensin biosynthesis pathway [PMID 23747095]. Both of these pathways take place in the peltate trichomes on basil leaves [PMID 23184958]. The pathway has been delineated based on the experimental approach of integrating biochemical, metabolic and transcript data which provide insights into substrate preferences for the various O-methyltransferases and metabolite fluxes within the metabolic network of salvigenin biosynthesis. The occurrence and availability of accumulating intermediates (genkwanin, apigenin-7,4'-dimethyl ether, ladanein, cirsimaritin and salvigenin) and key compounds such as apigenin and scutellarein 7-methyl ether obtained from metabolite profiles in connection with substrate affinities of 7-O (FOMT1+2), 6-O (FOMT4+6), and 4'-O-methyltransferases (FOMT3+5) directs the order of the metabolite decoration with methyl and hydroxyl groups in this pathway and indicates the most favorable biosynthetic route [PMID 22923679].
